Dimethylallyl diphosphate biosynthesis in Streptomyces aidingensis

Class: Isoprenoid biosynthesis. Proteins placed by automatic annotation (unreviewed entries).

Sub-pathway: dimethylallyl diphosphate from (2E)-4-hydroxy-3-methylbutenyl diphosphate
Step 1 of 1: 4-hydroxy-3-methylbut-2-enyl diphosphate reductase (EC 1.17.7.4). Genes: ispH (SAMN05421773_101416, A0A1I1ERS9)
  isopentenyl diphosphate + 2 oxidized [2Fe-2S]-[ferredoxin] + H2O = (2E)-4-hydroxy-3-methylbut-2-enyl diphosphate + 2 reduced [2Fe-2S]-[ferredoxin] + 2 H(+) [RHEA:24488]
  dimethylallyl diphosphate + 2 oxidized [2Fe-2S]-[ferredoxin] + H2O = (2E)-4-hydroxy-3-methylbut-2-enyl diphosphate + 2 reduced [2Fe-2S]-[ferredoxin] + 2 H(+) [RHEA:24825]

Sub-pathway: dimethylallyl diphosphate from isopentenyl diphosphate
Step 1 of 1: isopentenyl-diphosphate Delta-isomerase (EC 5.3.3.2). Genes: idi (SAMN05421773_103359, A0A1I1JDT0)
  isopentenyl diphosphate = dimethylallyl diphosphate [RHEA:23284]
